Acarbose and validamycin biosynthesis - Natronomonas salina
KEGG pathway nsal00525
Organism: Natronomonas salina (Prokaryotes > Archaea > Methanobacteriota > Natronomonas)
Genes are placed on KEGG's reference pathway by orthology. The organism may not use every step.
Class: Metabolism > Biosynthesis of other secondary metabolites

Reactions
- D-Glucose 1-phosphate => dTDP-glucose. dTTP + D-Glucose 1-phosphate <=> Diphosphate + dTDP-glucose (R02328, EC 2.7.7.24). Catalysed by glucose-1-phosphate thymidylyltransferase: HWV07_00645, HWV07_05500, HWV07_17915, HWV07_07080; UDP-N-acetylglucosamine diphosphorylase / glucose-1-phosphate thymidylyltransferase / UDP-N-acetylgalactosamine diphosphorylase / glucosamine-1-phosphate N-acetyltransferase / galactosamine-1-phosphate N-acetyltransferase: HWV07_01550.
- dTDP-glucose => dTDP-4-oxo-6-deoxy-D-glucose. dTDP-glucose <=> dTDP-4-oxo-6-deoxy-D-glucose + H2O (R06513, EC 4.2.1.46). Catalysed by dTDP-glucose 4,6-dehydratase: HWV07_06830.

Compounds on the reference map, across all species
D-Glucose 1-phosphate; dTDP-glucose; dTDP-4-amino-4,6-dideoxy-D-glucose; Acarbose; dTDP-4-oxo-6-deoxy-D-glucose; Validamycin A; 2-epi-5-epi-Valiolone; 2-epi-5-epi-Valiolone 7-phosphate; 5-epi-Valiolone 7-phosphate; 5-epi-Valiolone; 2-Keto-5-epi-valiolone; Valienone; Valienone 7-phosphate; Salbostatin; Cetoniacytone A; Validoxylamine A; alpha-D-Sedoheptulopyranose 7-phosphate; Acarbose 7IV-phosphate; 5-epi-Valiolol 7-phosphate; 1-epi-Valienol 7-phosphate; 1,7-Diphospho-1-epi-valienol; NDP-1-epi-valienol 7-phosphate; dTDP-acarviose-7-phosphate; 1-epi-Valienol 1-phosphate; NDP-1-epi-valienol; Salbostatin 6'-phosphate; Validamine 7-phosphate; Validone 7-phosphate; Validoxylamine A 7'-phosphate; 2-Amino-5-epi-valiolone; 2-Aminovalienone; Cetoniacytone B; Validamycin B; Valienol 1-phosphate; GDP-valienol; Valienol 7-phosphate

Related pathways
- Pentose phosphate pathway; Amino sugar and nucleotide sugar metabolism
